# Cytoskeleton organisation > microtubular network > microtubule Tubulin heterodimer formation > gamma-Tubulin Ring Complex (gamma-TuRC)

Organism: Triticum aestivum
Source: MapMan bin assignment (PLAZA 5.0)

Cytoskeleton organisation > microtubular network > microtubule Tubulin heterodimer formation > gamma-Tubulin Ring Complex (gamma-TuRC) > gamma tubulin component TUG1 (3):
LOC123113327, LOC123180579, LOC123038203

Cytoskeleton organisation > microtubular network > microtubule Tubulin heterodimer formation > gamma-Tubulin Ring Complex (gamma-TuRC) > component GCP2 (3):
LOC123045942, LOC123055840, LOC123189679

Cytoskeleton organisation > microtubular network > microtubule Tubulin heterodimer formation > gamma-Tubulin Ring Complex (gamma-TuRC) > component GCP3 (6):
- LOC123112152 (gamma-tubulin complex component 3)
- LOC123132195 (gamma-tubulin complex component 3)
- LOC123103918 (gamma-tubulin complex component 3)
- LOC123143729 (gamma-tubulin complex component 3)
- LOC123121662 (gamma-tubulin complex component 3)
- LOC123136225 (gamma-tubulin complex component 3)

Cytoskeleton organisation > microtubular network > microtubule Tubulin heterodimer formation > gamma-Tubulin Ring Complex (gamma-TuRC) > component GCP4 (3):
LOC123113125, LOC123180547, LOC123191584

Cytoskeleton organisation > microtubular network > microtubule Tubulin heterodimer formation > gamma-Tubulin Ring Complex (gamma-TuRC) > component GCP5 (3):
- LOC123110502 (gamma-tubulin complex component 5)
- LOC123119507 (gamma-tubulin complex component 5)
- LOC123102325 (gamma-tubulin complex component 5)

Cytoskeleton organisation > microtubular network > microtubule Tubulin heterodimer formation > gamma-Tubulin Ring Complex (gamma-TuRC) > component GCP6 (3):
- LOC123054153 (uncharacterized LOC123054153)
- TraesCS2A03G0967500
- TraesCSU03G0283900

Cytoskeleton organisation > microtubular network > microtubule Tubulin heterodimer formation > gamma-Tubulin Ring Complex (gamma-TuRC) > regulatory component GCP-WD/NEDD1 (3):
LOC123103387 LOC123111588 LOC123120945

Identifier: 20.1.2.1
Parent bin: Cytoskeleton organisation > microtubular network > microtubule Tubulin heterodimer formation
Child terms with annotated genes: Cytoskeleton organisation > microtubular network > microtubule Tubulin heterodimer formation > gamma-Tubulin Ring Complex (gamma-TuRC) > gamma tubulin component TUG1 (3); Cytoskeleton organisation > microtubular network > microtubule Tubulin heterodimer formation > gamma-Tubulin Ring Complex (gamma-TuRC) > component GCP2 (3); Cytoskeleton organisation > microtubular network > microtubule Tubulin heterodimer formation > gamma-Tubulin Ring Complex (gamma-TuRC) > component GCP3 (6); Cytoskeleton organisation > microtubular network > microtubule Tubulin heterodimer formation > gamma-Tubulin Ring Complex (gamma-TuRC) > component GCP4 (3); Cytoskeleton organisation > microtubular network > microtubule Tubulin heterodimer formation > gamma-Tubulin Ring Complex (gamma-TuRC) > component GCP5 (3); Cytoskeleton organisation > microtubular network > microtubule Tubulin heterodimer formation > gamma-Tubulin Ring Complex (gamma-TuRC) > component GCP6 (3); Cytoskeleton organisation > microtubular network > microtubule Tubulin heterodimer formation > gamma-Tubulin Ring Complex (gamma-TuRC) > regulatory component GCP-WD/NEDD1 (3)
